Organism: Arabidopsis thaliana
Source: MapMan bin assignment (PLAZA 5.0)

Genes assigned to this bin (2):
- ACC1 (acetyl-CoA carboxylase 1)
- ACC2 (acetyl-CoA carboxylase 2)

MapMan bin: Secondary metabolism > phenolics > flavonoid biosynthesis > polyketide/acetate pathway > acetyl-CoA carboxylase (ACC)
Identifier: 9.2.2.1.4
Parent bin: Secondary metabolism > phenolics > flavonoid biosynthesis > polyketide/acetate pathway
